Glycine biosynthesis in Nocardioides antri

Class: Amino-acid biosynthesis. Proteins placed by automatic annotation (unreviewed entries).

Sub-pathway: glycine from L-serine
Step 1 of 1: glycine hydroxymethyltransferase (EC 2.1.2.1). Genes: glyA (F0U47_14260, A0A5B1M312), glyA (F0U47_00280, A0A5B1M848)
  (6R)-5,10-methylene-5,6,7,8-tetrahydrofolate + glycine + H2O = (6S)-5,6,7,8-tetrahydrofolate + L-serine [RHEA:15481]
